A KEGG organism pathway
Organism: Anguilla anguilla (European eel) (Eukaryotes > Animals > Fishes > other Teleostei)
Genes are placed on KEGG's reference pathway by orthology. The organism may not use every step.

[Genes]
- dctn1b (118227523): dynactin subunit 1 isoform X1 [K04648]
- 118231047: dynactin subunit 1-like isoform X1 [K04648]
- 118216518: actin, cytoplasmic 2 [K05692]
- 118220678: actin, cytoplasmic 1 [K05692]
- 118214122: myosin light chain 1, skeletal muscle isoform-like isoform X1 [K05738]
- 118222691: myosin light chain 3, skeletal muscle isoform-like [K05738]
- tnnc1b (118210826): troponin C type 1b (slow) [K05865]
- 118211202: troponin C, slow skeletal and cardiac muscles [K05865]
- 118208082: tubulin alpha-1A chain-like [K07374]
- 118208083: tubulin alpha chain-like [K07374]
- tuba5 (118208214): tubulin alpha 5 isoform X1 [K07374]
- tuba1a (118208660): tubulin alpha-1A chain [K07374]
- 118208664: tubulin alpha chain [K07374]
- tuba2 (118210593): tubulin, alpha 2 [K07374]
- 118211835: tubulin alpha chain, testis-specific-like [K07374]
- 118213845: tubulin alpha-1A chain-like [K07374]
- 118213846: tubulin alpha chain-like [K07374]
- 118213847: tubulin alpha chain isoform X1 [K07374]
- 118213848: tubulin alpha chain-like [K07374]
- 118218267: tubulin alpha-8 chain-like [K07374]
- 118221918: tubulin alpha-1C chain-like [K07374]
- 118221923: tubulin alpha-8 chain-like [K07374]
- 118222970: tubulin alpha chain-like [K07374]
- 118222971: tubulin alpha chain-like [K07374]
- 118234135: tubulin alpha-1C chain [K07374]
- 118206722: tubulin beta chain-like [K07375]
- tubb1 (118211480): tubulin beta-1 chain [K07375]
- 118212601: tubulin beta-1 chain-like [K07375]
- 118212602: tubulin beta-4B chain [K07375]
- tubb5 (118213793): tubulin beta-5 chain [K07375]
- 118215741: tubulin beta-3 chain [K07375]
- 118216031: tubulin beta-4B chain-like [K07375]
- 118221830: tubulin beta-4B chain isoform X1 [K07375]
- tubb6 (118225636): tubulin beta-5 chain [K07375]
- 118228388: tubulin beta-4 chain [K07375]
- 118231743: tubulin beta-4 chain-like [K07375]
- 118234106: tubulin beta chain-like [K07375]
- 118234517: tubulin beta-6 chain-like [K07375]
- myo3b (118223578): myosin-IIIb [K08834; EC 2.7.11.1]
- myo3a (118224956): myosin-IIIa [K08834; EC 2.7.11.1]
- myl2b (118206732): myosin, light chain 2b, regulatory, cardiac, slow [K10351]
- 118212664: myosin regulatory light chain 2, ventricular/cardiac muscle isoform-like [K10351]
- 118216400: myosin-10 isoform X1 [K10352]
- 118216896: myosin-9-like isoform X1 [K10352]
- 118216985: myosin-11-like [K10352]
- 118219843: myosin-9-like isoform X1 [K10352]
- 118220646: myosin-10-like [K10352]
- myh11a (118221782): myosin-11a isoform X1 [K10352]
- myo1ha (118206158): unconventional myosin-Ih isoform X1 [K10356]
- myo1hb (118212700): unconventional myosin-Ih isoform X1 [K10356]
- 118215624: unconventional myosin-Ie-like [K10356]
- myo1d (118220125): unconventional myosin-Id [K10356]
- myo1b (118223138): unconventional myosin-Ib isoform X1 [K10356]
- myo1f (118225414): unconventional myosin-If [K10356]
- 118228103: unconventional myosin-Ie-like isoform X1 [K10356]
- myo1g (118234471): unconventional myosin-Ig [K10356]
- 118235444: unconventional myosin-Ic-like isoform X1 [K10356]
- myo1eb (118236759): myosin IEb [K10356]
- myo5b (118212886): unconventional myosin-Vb isoform X1 [K10357]
- myo5aa (118215170): unconventional myosin-Va isoform X1 [K10357]
- si:dkey-110c1.10 (118225821): unconventional myosin-Vb [K10357]
- myo5c (118226734): unconventional myosin-Vc [K10357]
- 118227865: unconventional myosin-Va-like isoform X1 [K10357]
- myo6b (118210622): myosin VIb isoform X1 [K10358]
- myo6a (118230253): myosin VIa isoform X1 [K10358]
- myo7aa (118209779): myosin VIIAa isoform X1 [K10359]
- 118236224: unconventional myosin-VIIa-like [K10359]
- 118214770: unconventional myosin-IXAa-like isoform X1 [K10360]
- myo9bl (118225161): unconventional myosin-IXb isoform X1 [K10360]
- 118216330: unconventional myosin-XV-like [K10361]
- myo15b (118220372): unconventional myosin-XV [K10361]
- 118220901: unconventional myosin-XV-like [K10361]
- 118209922: LOW QUALITY PROTEIN: unconventional myosin-XVIIIa-like [K10362]
- 118213338: unconventional myosin-XVIIIb-like isoform X1 [K10362]
- 118236447: unconventional myosin-XVIIIa-like isoform X1 [K10362]
- 118207904: F-actin-capping protein subunit alpha-1 [K10364]
- 118211787: F-actin-capping protein subunit alpha-1 [K10364]
- 118219171: F-actin-capping protein subunit alpha-2-like [K10364]
- 118232592: F-actin-capping protein subunit alpha-2 [K10364]
- 118207905: F-actin-capping protein subunit beta isoforms 1 and 2 isoform X1 [K10365]
- capzb (118211476): F-actin-capping protein subunit beta isoform X1 [K10365]
- tnni1a (118208480): troponin I, slow skeletal muscle [K10371]
- 118211683: troponin I, slow skeletal muscle-like [K10371]
- tnni1c (118219086): troponin I, skeletal, slow c [K10371]
- 118231457: troponin I, slow skeletal muscle-like [K10371]
- 118232038: troponin I, slow skeletal muscle-like [K10371]
- 118232039: troponin I, slow skeletal muscle-like isoform X1 [K10371]
- tnnt1 (118215916): troponin T, slow skeletal muscle isoform X1 [K10372]
- 118217765: troponin T, slow skeletal muscle-like [K10372]
- tpm2 (118212250): tropomyosin beta chain isoform X1 [K10373]
- tpm1 (118215053): tropomyosin alpha-1 chain isoform X1 [K10373]
- 118223441: tropomyosin alpha-3 chain-like isoform X1 [K10373]
- 118227494: tropomyosin alpha-1 chain isoform X1 [K10373]
- tpm3 (118233825): tropomyosin alpha-3 chain isoform X1 [K10373]
- tpm4a (118225372): tropomyosin 4a isoform X1 [K10375]
- 118228913: tropomyosin alpha-1 chain-like isoform X1 [K10375]
- tubg1 (118217862): tubulin gamma-1 chain [K10389]
- tubd1 (118208927): tubulin delta chain [K10390]
- tube1 (118229872): tubulin epsilon chain [K10391]
- kif1b (118208680): kinesin-like protein KIF1B isoform X1 [K10392]
- 118211129: kinesin-like protein KIF1B isoform X1 [K10392]
- 118223453: LOW QUALITY PROTEIN: kinesin-like protein KIF1C [K10392]
- kif1aa (118225343): kinesin-like protein KIF1A isoform X1 [K10392]
- kif1ab (118229878): kinesin-like protein KIF1A isoform X1 [K10392]
- 118206350: kinesin-like protein KIF2A isoform X1 [K10393]
- kif2a (118213181): kinesin-like protein KIF2A isoform X1 [K10393]
- kif2c (118229180): kinesin-like protein KIF2C isoform X1 [K10393]
- 118237350: kinesin-like protein KIF2A [K10393]
- 118237560: kinesin-like protein KIF24 [K10393]
- kif3a (118223581): kinesin-like protein KIF3A isoform X1 [K10394]
- 118222334: chromosome-associated kinesin KIF4-like [K10395]
- kif4 (118234855): kinesin family member 4 isoform X1 [K10395]
- 118207926: kinesin heavy chain-like [K10396; EC 5.6.1.3]
- kif5ab (118210524): kinesin heavy chain isoform X1 [K10396; EC 5.6.1.3]
- kif5c (118224275): kinesin heavy chain [K10396; EC 5.6.1.3]
- 118225440: kinesin-1 heavy chain [K10396; EC 5.6.1.3]
- 118233212: kinesin-1 heavy chain-like [K10396; EC 5.6.1.3]
- kif6 (118215393): kinesin-like protein KIF6 isoform X1 [K10397]
- kif9 (118224900): kinesin-like protein KIF9 [K10397]
- kif11 (118220109): kinesin-like protein KIF11 [K10398]
- 118234871: kinesin-like protein KLP2 isoform X1 [K10399]
- kif18a (118226704): kinesin-like protein KIF18A isoform X1 [K10401]
- kif20bb (118221642): kinesin-like protein KIF20B [K10402]
- 118222522: kinesin-like protein KIF20A isoform X1 [K10402]
- zgc:56231 (118225567): kinesin-like protein KIF20A isoform X1 [K10402]
- kif20a (118236281): kinesin-like protein KIF20A isoform X1 [K10402]
- kif22 (118220224): kinesin-like protein KIF22 [K10403]
- kif26ba (118207689): kinesin-like protein KIF26B [K10404]
- 118210491: kinesin-like protein KIF26A isoform X1 [K10404]
- 118230421: kinesin-like protein KIF26A isoform X1 [K10404]
- kifc1 (118232958): kinesin-like protein KIFC1 [K10405; EC 5.6.1.4]
- si:ch211-257p13.3 (118225311): kinesin-like protein KIFC3 [K10406]
- kifc3 (118227650): kinesin-like protein KIFC3 isoform X1 [K10406]
- 118237155: kinesin-like protein KIN-14Q [K10406]
- klc3 (118208870): kinesin light chain 3 [K10407]
- klc1a (118209629): kinesin light chain 1 isoform X1 [K10407]
- 118218256: kinesin light chain 1-like isoform X1 [K10407]
- 118219558: kinesin light chain 1-like isoform X1 [K10407]
- klc2 (118222811): kinesin light chain 2 [K10407]
- dnah12 (118208557): dynein heavy chain 12, axonemal [K10408]
- dnah1 (118211817): dynein heavy chain 1, axonemal isoform X1 [K10408]
- dnah7 (118213624): dynein heavy chain 7, axonemal [K10408]
- 118213725: dynein heavy chain 11, axonemal-like isoform X1 [K10408]
- dnah6 (118219041): dynein heavy chain 6, axonemal [K10408]
- dnah9 (118220809): dynein heavy chain 9, axonemal [K10408]
- dnah3 (118221197): dynein heavy chain 3, axonemal [K10408]
- dnah2 (118223905): LOW QUALITY PROTEIN: dynein heavy chain 2, axonemal [K10408]
- dnah5l (118224973): dynein heavy chain 5, axonemal [K10408]
- dnah5 (118225561): dynein heavy chain 5, axonemal isoform X1 [K10408]
- dnah10 (118235272): dynein heavy chain 10, axonemal [K10408]
- si:dkey-233k19.3 (118235328): dynein heavy chain 11, axonemal isoform X1 [K10408]
- dnai1.2 (118212160): dynein, axonemal, intermediate chain 1, paralog 2 [K10409]
- 118214322: 33 kDa inner dynein arm light chain, axonemal-like [K10410]
- 118214374: axonemal dynein light intermediate polypeptide 1-like [K10410]
- dnali1 (118222960): axonemal dynein light intermediate polypeptide 1 [K10410]
- dnal1 (118211610): dynein light chain 1, axonemal [K10411]
- 118217338: dynein light chain 4, axonemal-like isoform X1 [K10412]
- 118219913: dynein light chain 4, axonemal [K10412]
- dync1h1 (118210819): cytoplasmic dynein 1 heavy chain 1 isoform X1 [K10413]
- dync2h1 (118209690): LOW QUALITY PROTEIN: cytoplasmic dynein 2 heavy chain 1 [K10414]
- dync1i1 (118212883): cytoplasmic dynein 1 intermediate chain 1 isoform X1 [K10415]
- dync1i2a (118223550): dynein, cytoplasmic 1, intermediate chain 2a isoform X1 [K10415]
- 118215807: cytoplasmic dynein 1 light intermediate chain 2-like isoform X1 [K10416]
- 118227763: cytoplasmic dynein 1 light intermediate chain 1-like isoform X1 [K10416]
- 118227769: cytoplasmic dynein 1 light intermediate chain 2-like isoform X1 [K10416]
- dync1li1 (118234434): cytoplasmic dynein 1 light intermediate chain 1 isoform X1 [K10416]
- dync2li1 (118218418): cytoplasmic dynein 2 light intermediate chain 1 [K10417]
- dynll2a (118208981): dynein, light chain, LC8-type 2a [K10418]
- 118213120: dynein light chain 2, cytoplasmic-like [K10418]
- dynll2b (118235062): dynein, light chain, LC8-type 2b isoform X1 [K10418]
- dynlrb1 (118210632): dynein light chain roadblock-type 1 [K10419]
- dynlrb2 (118226997): dynein light chain roadblock-type 2 [K10419]
- 118214561: dynein light chain Tctex-type 3-like [K10420]
- 118222131: dynein light chain Tctex-type 3-like [K10420]
- dynlt1 (118229479): dynein light chain Tctex-type 1 [K10420]
- 118230232: dynein light chain Tctex-type 1-like [K10420]
- dctn2 (118210922): dynactin subunit 2 isoform X1 [K10424]
- 118234750: dynactin subunit 3-like isoform X1 [K10425]
- 118235317: dynactin subunit 3-like [K10425]
- dctn4 (118224261): dynactin subunit 4 [K10426]
- dctn5 (118221366): dynactin subunit 5 [K10427]
- 118227086: dynactin subunit 6-like isoform X1 [K10428]
- 118231309: dynactin subunit 6-like [K10428]
- dnai2b (118219784): dynein intermediate chain 3, ciliary [K11143]
- cenpe (118206975): centromere-associated protein E isoform X1 [K11498]
- 118207455: troponin C, skeletal muscle-like [K12042]
- 118207456: troponin C, skeletal muscle-like [K12042]
- 118210832: troponin C, skeletal muscle-like [K12042]
- 118210865: troponin C, skeletal muscle [K12042]
- 118215485: troponin I, fast skeletal muscle-like [K12043]
- 118215775: troponin I, fast skeletal muscle-like [K12043]
- 118215776: troponin I, fast skeletal muscle-like [K12043]
- 118215777: troponin I, fast skeletal muscle-like isoform X1 [K12043]
- 118215779: troponin I, fast skeletal muscle-like [K12043]
- 118226760: troponin I, fast skeletal muscle-like [K12043]
- 118226935: troponin I, fast skeletal muscle-like [K12043]
- 118226936: troponin I, fast skeletal muscle-like [K12043]
- 118227073: troponin I, fast skeletal muscle-like [K12043]
- tnnt2a (118207286): troponin T type 2a (cardiac) isoform X1 [K12045]
- 118211680: troponin T, cardiac muscle isoforms-like isoform X1 [K12045]
- tnnt2c (118219002): troponin T2c, cardiac [K12045]
- 118219299: troponin T, cardiac muscle-like isoform X1 [K12045]
- 118231404: troponin T, cardiac muscle isoforms-like isoform X1 [K12045]
- tnnt3a (118214757): troponin T type 3a (skeletal, fast) isoform X1 [K12046]
- 118226900: troponin T, fast skeletal muscle isoforms-like isoform X1 [K12046]
- acta2 (118221042): actin, aortic smooth muscle [K12313]
- 118210600: actin, alpha cardiac muscle 1-like [K12314]
- 118210959: actin, alpha cardiac muscle-like [K12314]
- 118215310: actin, alpha cardiac muscle 1-like [K12314]
- 118217623: actin, alpha cardiac muscle [K12314]
- 118218176: actin, alpha skeletal muscle [K12314]
- 118226726: actin, alpha cardiac muscle 1-like [K12314]
- 118230674: actin, alpha cardiac muscle-like [K12314]
- 118214425: unconventional myosin-X-like [K12559]
- myo10l3 (118222378): unconventional myosin-X [K12559]
- myo10 (118233336): unconventional myosin-X [K12559]
- 118213107: myosin light chain 4-like [K12750]
- myl4 (118216496): myosin light chain 4 [K12750]
- zgc:163073 (118219839): myosin light chain 4 [K12750]
- cmlc1 (118237408): cardiac myosin light chain-1 [K12750]
- 118207755: myosin light polypeptide 6 isoform X1 [K12751]
- 118212118: myosin light chain 5-like [K12753]
- myl7 (118237420): myosin regulatory light chain 2, atrial isoform [K12754]
- 118208547: myosin regulatory light polypeptide 9 [K12755]
- 118211939: myosin regulatory light polypeptide 9 [K12755]
- 118209294: myosin regulatory light chain 2B, cardiac muscle isoform-like [K12756]
- myl10 (118235383): myosin regulatory light chain 10 [K12756]
- myl12.1 (118225218): myosin, light chain 12, genome duplicate 1 [K12757]
- myl12.2 (118234109): myosin, light chain 12, genome duplicate 2 [K12757]
- mylpfa (118216474): myosin light chain, phosphorylatable, fast skeletal muscle a [K12758]
- 118219812: myosin regulatory light chain 2, skeletal muscle isoform type 2 [K12758]
- 118230880: myosin regulatory light chain 2, skeletal muscle isoform-like [K12758]
- stard9 (118233587): stAR-related lipid transfer protein 9 [K16491]
- hook3 (118212109): protein Hook homolog 3 isoform X1 [K16536]
- 118212555: beta-centractin-like isoform X1 [K16575]
- 118237244: beta-centractin [K16575]
- 118221527: actin-related protein 10-like isoform X1 [K16576]
- 118230800: actin-related protein 10-like [K16576]
- bicdl1 (118206951): BICD family-like cargo adapter 1 isoform X1 [K16756]
- bicdl2 (118235475): BICD family-like cargo adapter 2 isoform X1 [K16756]
- si:ch211-235m3.5 (118236022): BICD family-like cargo adapter 1 isoform X1 [K16756]
- kif23 (118215793): kinesin-like protein KIF23 isoform X1 [K17387]
- 118214394: unconventional myosin-XVI-like [K17481]
- myo16 (118223603): unconventional myosin-XVI isoform X1 [K17481]
- 118224814: myosin-7-like [K17751]
- 118224816: myosin-7-like [K17751]
- myh6 (118229100): myosin-6 [K17751]
- 118233064: myosin-7-like [K17751]
- 118233065: myosin-7-like [K17751]
- 118233066: myosin-7-like [K17751]
- kif13a (118229311): kinesin-like protein KIF13A isoform X1 [K17914]
- kif13bb (118230100): kinesin-like protein KIF13B isoform X1 [K17914]
- kif14 (118226512): kinesin-like protein KIF14 [K17915]
- kif16ba (118221492): kinesin-like protein KIF16B [K17916]
- kif25 (118229797): kinesin-like protein KIF25 isoform X1 [K18627]
- kif7 (118227878): kinesin-like protein kif7 isoform X1 [K18806]
- kif3b (118208203): kinesin-like protein KIF3B [K20196]
- 118210635: kinesin-like protein KIF3B isoform X1 [K20196]
- 118229962: kinesin-like protein KIF3C isoform X1 [K20197]
- kif17 (118211101): kinesin-like protein KIF17 isoform X1 [K20198]
- myo7ba (118224788): unconventional myosin-VIIa [K21868]
- 118229238: unconventional myosin-VIIb-like [K21868]
- 118208123: kinesin-like protein KIF21B isoform X1 [K24185]
- 118211533: kinesin-like protein KIF21B isoform X1 [K24185]
- 118219118: kinesin-like protein KIF21A isoform X1 [K24185]
- kif21a (118231944): kinesin-like protein KIF21A isoform X1 [K24185]
- 118237112: kinesin-like protein KIF27 [K24186]
- 118207331: myosin-7-like [K24220]
- 118211645: myosin-7B-like isoform X1 [K24220]
- 118211807: myosin heavy chain, fast skeletal muscle [K24220]
- 118211808: myosin heavy chain, fast skeletal muscle-like [K24220]
- 118211809: myosin heavy chain, fast skeletal muscle-like [K24220]
- 118211810: myosin heavy chain, fast skeletal muscle-like [K24220]
- 118211811: myosin heavy chain, fast skeletal muscle-like [K24220]
- 118211812: myosin heavy chain, fast skeletal muscle-like [K24220]
- 118213217: myosin heavy chain, fast skeletal muscle-like [K24220]
- 118213218: myosin heavy chain, fast skeletal muscle-like [K24220]
- 118213220: myosin heavy chain, fast skeletal muscle-like [K24220]
- 118216726: myosin heavy chain, fast skeletal muscle-like [K24220]
- 118216727: myosin-8-like [K24220]
- 118217177: myosin-4-like [K24220]
- 118220554: myosin heavy chain, fast skeletal muscle-like [K24220]
- 118220555: myosin heavy chain, fast skeletal muscle-like [K24220]
- dnai3 (118224824): WD repeat-containing protein 63 [K24722]
- dnai4 (118225317): WD repeat-containing protein 78 [K24723]
- kifap3a (118224521): kinesin-associated protein 3 [K25388]
- 118229325: dynein light chain Tctex-type 4 [K25420]
- tctex1d1 (118230251): tctex1 domain-containing protein 1 [K25421]
- 118235704: unconventional myosin-XIX isoform X1 [K25838]
- si:dkey-26i13.8 (118216372): kinesin-like protein KIF19 isoform X1 [K26157]
- kif19 (118216538): kinesin-like protein KIF19 isoform X1 [K26157]

This pathway is Motor proteins - Anguilla anguilla (European eel).
KEGG pathway aang04814
Class: Cellular Processes > Cell motility
